Organism: Centropus unirufus. Proteins placed by automatic annotation (unreviewed entries).

Sub-pathway: pyridoxal 5'-phosphate from pyridoxal
Step 1 of 1: pyridoxal kinase (EC 2.7.1.35). Genes: Pdxk (CENUNI_R08540, A0A7K5A1E6)
  pyridoxal + ATP = pyridoxal 5'-phosphate + ADP + H(+) [RHEA:10224]
  pyridoxine + ATP = pyridoxine 5'-phosphate + ADP + H(+) [RHEA:25108]
  pyridoxamine + ATP = pyridoxamine 5'-phosphate + ADP + H(+) [RHEA:25104]

Not placed at a step:
Other members. Genes: Pnpo (CENUNI_R02803, A0A7K5ABC9)

Pathway: pyridoxal 5'-phosphate salvage (cofactor metabolism) in Centropus unirufus.
